Organism: Amaranthus hypochondriacus
Source: PlantRegMap
Method: promoter scan with the factor's binding motif, no further support

Genes with the motif in their promoter (295):
AHYPO_013747, AHYPO_000084, AHYPO_007078, AHYPO_018829, AHYPO_000803, AHYPO_016421, AHYPO_008644, AHYPO_002406, AHYPO_017844, AHYPO_007182, AHYPO_005478, AHYPO_014068, AHYPO_017032, AHYPO_012070, AHYPO_009642, AHYPO_013830, AHYPO_016441, AHYPO_011028, AHYPO_019877, AHYPO_019553, AHYPO_017077, AHYPO_002097, AHYPO_016622, AHYPO_002696, AHYPO_008829,
AHYPO_006068, AHYPO_005987, AHYPO_011216, AHYPO_016919, AHYPO_022578, AHYPO_019005, AHYPO_021813, AHYPO_006262, AHYPO_011891, AHYPO_011078, AHYPO_008308, AHYPO_017535, AHYPO_018563, AHYPO_001379, AHYPO_004366, AHYPO_012911, AHYPO_002919, AHYPO_009109, AHYPO_014382, AHYPO_003302, AHYPO_014021, AHYPO_013194, AHYPO_016856, AHYPO_015487, AHYPO_001696,
AHYPO_021096, AHYPO_020232, AHYPO_001469, AHYPO_002958, AHYPO_004527, AHYPO_012754, AHYPO_001666, AHYPO_005315, AHYPO_012247, AHYPO_002410, AHYPO_004375, AHYPO_016729, AHYPO_016203, AHYPO_018491, AHYPO_013783, AHYPO_011308, AHYPO_009587, AHYPO_005191, AHYPO_007216, AHYPO_022105, AHYPO_007349, AHYPO_019613, AHYPO_019604, AHYPO_022976, AHYPO_005974,
AHYPO_016035, AHYPO_022492, AHYPO_008770, AHYPO_022924, AHYPO_008865, AHYPO_007239, AHYPO_018726, AHYPO_004609, AHYPO_019233, AHYPO_009286, AHYPO_005040, AHYPO_015368, AHYPO_020884, AHYPO_010510, AHYPO_009710, AHYPO_011770, AHYPO_008942, AHYPO_005505, AHYPO_013146, AHYPO_016762, AHYPO_019346, AHYPO_011141, AHYPO_005919, AHYPO_020517, AHYPO_013867,
AHYPO_002649, AHYPO_016268, AHYPO_008155, AHYPO_011418, AHYPO_018725, AHYPO_008236, AHYPO_012755, AHYPO_021872, AHYPO_011928, AHYPO_010570, AHYPO_021274, AHYPO_022108, AHYPO_022042, AHYPO_013806, AHYPO_015073, AHYPO_006668, AHYPO_022266, AHYPO_003027, AHYPO_008842, AHYPO_005215, AHYPO_000706, AHYPO_017181, AHYPO_001243, AHYPO_002345, AHYPO_007715,
AHYPO_010227, AHYPO_011062, AHYPO_020849, AHYPO_009487, AHYPO_006850, AHYPO_017841, AHYPO_005715, AHYPO_012509, AHYPO_005497, AHYPO_022491, AHYPO_020209, AHYPO_021890, AHYPO_018951, AHYPO_015376, AHYPO_017020, AHYPO_018852, AHYPO_004214, AHYPO_006596, AHYPO_022010, AHYPO_016205, AHYPO_003335, AHYPO_009560, AHYPO_006085, AHYPO_002091, AHYPO_004393,
AHYPO_007341, AHYPO_008474, AHYPO_005115, AHYPO_015844, AHYPO_001180, AHYPO_005013, AHYPO_022758, AHYPO_009571, AHYPO_015512, AHYPO_016004, AHYPO_011590, AHYPO_022023, AHYPO_015539, AHYPO_004896, AHYPO_018365, AHYPO_019099, AHYPO_002337, AHYPO_021892, AHYPO_004727, AHYPO_003336, AHYPO_013161, AHYPO_012389, AHYPO_006318, AHYPO_010782, AHYPO_014779,
AHYPO_008465, AHYPO_019815, AHYPO_003766, AHYPO_005194, AHYPO_015919, AHYPO_001199, AHYPO_007011, AHYPO_004273, AHYPO_020024, AHYPO_020420, AHYPO_020712, AHYPO_004538, AHYPO_016992, AHYPO_020764, AHYPO_010023, AHYPO_009357, AHYPO_016539, AHYPO_006240, AHYPO_016986, AHYPO_005518, AHYPO_000283, AHYPO_011240, AHYPO_009518, AHYPO_014973, AHYPO_003546,
AHYPO_014917, AHYPO_004321, AHYPO_009890, AHYPO_002162, AHYPO_007773, AHYPO_006653, AHYPO_015854, AHYPO_007082, AHYPO_022909, AHYPO_017720, AHYPO_013150, AHYPO_001356, AHYPO_012617, AHYPO_007318, AHYPO_007657, AHYPO_000930, AHYPO_016349, AHYPO_006466, AHYPO_017158, AHYPO_011441, AHYPO_019367, AHYPO_009798, AHYPO_000013, AHYPO_012895, AHYPO_008550,
AHYPO_015024, AHYPO_010125, AHYPO_005923, AHYPO_006883, AHYPO_019679, AHYPO_012483, AHYPO_006082, AHYPO_022001, AHYPO_013158, AHYPO_014948, AHYPO_009974, AHYPO_015291, AHYPO_012363, AHYPO_020458, AHYPO_011860, AHYPO_020092, AHYPO_007774, AHYPO_000670, AHYPO_014632, AHYPO_013386, AHYPO_019133, AHYPO_020500, AHYPO_005821, AHYPO_007907, AHYPO_004369,
AHYPO_020972, AHYPO_004422, AHYPO_010314, AHYPO_000162, AHYPO_000786, AHYPO_016487, AHYPO_010744, AHYPO_010825, AHYPO_009224, AHYPO_009359, AHYPO_016902, AHYPO_011160, AHYPO_004374, AHYPO_017063, AHYPO_022336, AHYPO_017422, AHYPO_005887, AHYPO_012880, AHYPO_018650, AHYPO_017962, AHYPO_005970, AHYPO_007197, AHYPO_021327, AHYPO_003460, AHYPO_020514,
AHYPO_009823, AHYPO_004217, AHYPO_018434, AHYPO_014916, AHYPO_018587, AHYPO_015381, AHYPO_016372, AHYPO_014445, AHYPO_021514, AHYPO_000809, AHYPO_005087, AHYPO_002943, AHYPO_012519, AHYPO_002070, AHYPO_010965, AHYPO_017278, AHYPO_003614, AHYPO_016939, AHYPO_018300, AHYPO_014148

Regulon: AHYPO_013670 targets
